Organism: Oryza rufipogon
Source: OrufipogonCyc enzyme list, placed on PMN pathways by enzyme name (computationally predicted pathway/genome database)

Reactions in order:
1. a CDP-diacylglycerol + L-serine => CMP + a phosphatidylserine + H+ (EC 2.7.8.8)
   enzyme: phosphatidylserine synthase, encoded by ORUFI01G01260, ORUFI01G29770, ORUFI05G26920
2. a phosphatidylserine + H+ => a phosphatidylethanolamine + CO2 (EC 4.1.1.65)
   enzyme: phosphatidylserine decarboxylase, encoded by ORUFI03G00220, ORUFI01G48020

Genes (5): ORUFI01G01260, ORUFI01G29770, ORUFI05G26920, ORUFI03G00220, ORUFI01G48020

The pathway described above is: phosphatidylserine and phosphatidylethanolamine biosynthesis I

Identifier: PWY-5669
Pathway class: Phosphatidylethanolamine Biosynthesis; Phosphatidylserine Biosynthesis
Linked pathways: glycerone phosphate -> glycolysis I (from glucose 6-phosphate); a CDP-diacylglycerol -> CDP-diacylglycerol biosynthesis I
Evidence in the reference record: experimental

Summary (from the reference record of this pathway):
Phospholipids are the major structural components of biological membranes in plants, animals, and yeasts. In plants, phospholipids predominate extra-chloroplast membranes including the plasma membrane, mitochondria membrane, endoplasmic reticulum, and microsomal membrane, with phosphatidylcholine and phosphatidylethanolamine being the major constituents. Phospholipids are mostly synthesized in the endoplasmic reticulum membrane. Once synthesized, they are transported to other phospholipid containing membranes. There are at least three different pathways contribute to phosphatidylethanolamine biosynthesis, the decarboxylation pathway (depicted here), the phosphoethanolamine transfer pathway (phosphatidylethanolamine biosynthesis II), and the base (head group) exchange reaction (an L-1-phosphatidylethanolamine + L-serine → a 3-O-sn-phosphatidyl-L-serine + ethanolamine). The phosphoethanolamine transfer pathway (phosphatidylethanolamine biosynthesis II) is believed to be the major pathway in phosphatidylserine biosynthesis.
